Organism: Trinickia dabaoshanensis. Proteins placed by automatic annotation (unreviewed entries).

Sub-pathway: phenylpyruvate from prephenate
Step 1 of 1: prephenate dehydratase (EC 4.2.1.51); chorismate mutase (EC 5.4.99.5). Genes: C0Z18_13800 (A0A2N7VQQ1), C0Z18_09880 (A0A2N7VUK1)
  prephenate + H(+) = 3-phenylpyruvate + CO2 + H2O [RHEA:21648]
  chorismate = prephenate [RHEA:13897]

Pathway: L-phenylalanine biosynthesis (amino-acid biosynthesis) in Trinickia dabaoshanensis.
